Carbohydrate-active enzymes of one genome, by CAZy family (locus or protein name [GenBank protein]).
Glycoside Hydrolases (GH) in 6 proteins; GlycosylTransferases (GT) in 7 proteins; Carbohydrate Esterases (CE) in 1 proteins; Carbohydrate-Binding Modules (CBM) in 3 proteins

GH3
  FOV35_01170 [QUG72867.1]
  FOV35_04315 [QUG73427.1]
GH23
  FOV35_03025 [QUG73454.1]
GH63
  FOV35_02435 [QUG73086.1]
GH77
  FOV35_03505 (MalQ) [QUG73279.1]
GHnc
  FOV35_01650 [QUG72953.1]
GT2
  FOV35_01430 [QUG72913.1]
GT4
  FOV35_02035 [QUG73021.1]
GT28
  FOV35_00415 (MurG) [QUG72733.1]
GT51
  FOV35_00590 [QUG72763.1]
GT119
  FOV35_00655 (RodA) [QUG72775.1]
  FOV35_02810 (FtsW) [QUG73451.1]
GTnc
  FOV35_00930 [QUG72824.1]
CE9
  FOV35_03580 (NagA) [QUG73293.1]
CBM50
  FOV35_00440 [QUG72738.1]
CBM50+CBM50
  FOV35_03010 [QUG73194.1]
CBM50+CBM50+CBM50+CBM50+CBM50
  FOV35_01140 [QUG73438.1]

Together, these records describe Borreliella afzelii S13.